Pathway: Glycine, serine and threonine metabolism - Trichoderma atroviride
KEGG pathway tatv00260
Organism: Trichoderma atroviride (Eukaryotes > Fungi > Ascomycetes > Sordariomycetes)
Derived from the reference map by orthology, which does not show that the pathway is active here.
Class: Metabolism > Amino acid metabolism

Serine is derived from 3-phospho-D-glycerate, an intermediate of glycolysis, and glycine is derived from serine. Threonine is an essential amino acid, which animals cannot synthesize. In bacteria and plants, threonine is derived from aspartate.

Threonine biosynthesis, aspartate => homoserine => threonine (module M00018, complete in this genome):
Step 1: L-Aspartate => 4-Phospho-L-aspartate. ATP + L-Aspartate <=> ADP + 4-Phospho-L-aspartate (R00480, EC 2.7.2.4). Catalysed by aspartate kinase: TrAtP1_011059 (25775089).
Step 2: 4-Phospho-L-aspartate => L-Aspartate 4-semialdehyde. L-Aspartate 4-semialdehyde + Orthophosphate + NADP+ <=> 4-Phospho-L-aspartate + NADPH + H+ (R02291, EC 1.2.1.11). Catalysed by aspartate-semialdehyde dehydrogenase: TrAtP1_008934 (25781754), TrAtP1_001720 (90958824).
Step 3: L-Aspartate 4-semialdehyde <=> L-Homoserine. L-Homoserine + NAD+ <=> L-Aspartate 4-semialdehyde + NADH + H+ (R01773, EC 1.1.1.3). Catalysed by homoserine dehydrogenase: TrAtP1_001010 (25781091). Alternatively: L-Homoserine + NADP+ <=> L-Aspartate 4-semialdehyde + NADPH + H+ (R01775, EC 1.1.1.3). Catalysed by homoserine dehydrogenase: TrAtP1_001010.
Step 4: L-Homoserine => O-Phospho-L-homoserine. ATP + L-Homoserine <=> ADP + O-Phospho-L-homoserine (R01771, EC 2.7.1.39). Catalysed by homoserine kinase: TrAtP1_006896 (25775338).
Step 5: O-Phospho-L-homoserine => L-Threonine. O-Phospho-L-homoserine + H2O <=> L-Threonine + Orthophosphate (R01466, EC 4.2.3.1). Catalysed by threonine synthase: TrAtP1_006140 (25784433).

Serine biosynthesis, glycerate-3P => serine (module M00020, complete in this genome):
Step 1: 3-Phospho-D-glycerate <=> 3-Phosphonooxypyruvate. 3-Phospho-D-glycerate + NAD+ <=> 3-Phosphonooxypyruvate + NADH + H+ (R01513, EC 1.1.1.95). Catalysed by D-3-phosphoglycerate dehydrogenase / 2-oxoglutarate reductase: TrAtP1_000938 (25777730), TrAtP1_010995 (25780839).
Step 2: 3-Phosphonooxypyruvate <=> O-Phospho-L-serine. O-Phospho-L-serine + 2-Oxoglutarate <=> 3-Phosphonooxypyruvate + L-Glutamate (R04173, EC 2.6.1.52). Catalysed by phosphoserine aminotransferase: TrAtP1_011448 (25775894).
Step 3: O-Phospho-L-serine => L-Serine. O-Phospho-L-serine + H2O <=> L-Serine + Orthophosphate (R00582, EC 3.1.3.3). Catalysed by phosphoserine phosphatase: TrAtP1_012837 (25777870).

Glycine cleavage system (module M00621, complete in this genome):
Step 1: Glycine + Lipoylprotein <=> [Protein]-S8-aminomethyldihydrolipoyllysine + CO2 (R03425, EC 1.4.4.2). Catalysed by glycine cleavage system P protein (glycine dehydrogenase): TrAtP1_012880 (25777873).
Step 2: [Protein]-S8-aminomethyldihydrolipoyllysine + Tetrahydrofolate <=> Dihydrolipoylprotein + 5,10-Methylenetetrahydrofolate + Ammonia (R04125, EC 2.1.2.10). Catalysed by glycine cleavage system T protein (aminomethyltransferase): TrAtP1_003599 (25781557).
Step 3: Dihydrolipoylprotein => Lipoylprotein. Dihydrolipoylprotein + NAD+ <=> Lipoylprotein + NADH + H+ (R03815, EC 1.8.1.4). Catalysed by dihydrolipoyl dehydrogenase: TrAtP1_008063 (25781609).
Step 4: From the substrate of step 2: Glycine + Tetrahydrofolate => Ammonia + 5,10-Methylenetetrahydrofolate. Glycine + Tetrahydrofolate + NAD+ <=> 5,10-Methylenetetrahydrofolate + Ammonia + CO2 + NADH + H+ (R01221, EC 1.4.1.27). Catalysed by glycine cleavage system P protein (glycine dehydrogenase): TrAtP1_012880; dihydrolipoyl dehydrogenase: TrAtP1_008063; glycine cleavage system T protein (aminomethyltransferase): TrAtP1_003599; glycine cleavage system H protein: TrAtP1_011837 (25782284).

Cysteine biosynthesis, homocysteine + serine => cysteine (module M00338, complete in this genome):
Step 1: L-Serine + L-Homocysteine => L-Cystathionine. L-Serine + L-Homocysteine <=> L-Cystathionine + H2O (R01290, EC 4.2.1.22). Catalysed by cystathionine beta-synthase: TrAtP1_005111 (25775430).
Step 2: L-Cystathionine <=> L-Cysteine. L-Cystathionine + H2O <=> L-Cysteine + Ammonia + 2-Oxobutanoate (R01001, EC 4.4.1.1). Catalysed by cystathionine gamma-lyase: TrAtP1_003558 (25781549).

Betaine degradation, bacteria, betaine => pyruvate (module M00975, partly present):
Step 1: Betaine => N,N-Dimethylglycine. Reaction R13016. No gene is listed for this step.
Step 2: N,N-Dimethylglycine => Sarcosine. Reaction R01564 or R01565 or R13028. No gene is listed for this step.
Step 3: Sarcosine => Glycine. Sarcosine + H2O + Oxygen <=> Glycine + Formaldehyde + Hydrogen peroxide (R00610, EC 1.5.3.1). Catalysed by sarcosine oxidase / L-pipecolate oxidase: TrAtP1_008797 (25774960).
Step 4: Glycine <=> L-Serine. 5,10-Methylenetetrahydrofolate + Glycine + H2O <=> Tetrahydrofolate + L-Serine (R00945, EC 2.1.2.1). Catalysed by glycine hydroxymethyltransferase: TrAtP1_008437 (25781670), TrAtP1_001140 (25781984).
Step 5: L-Serine => Pyruvate. L-Serine <=> Pyruvate + Ammonia (R00220, EC 4.3.1.17, 4.3.1.19). Catalysed by threonine dehydratase: TrAtP1_005969 (25776184), TrAtP1_000161 (25780928); L-serine/L-threonine ammonia-lyase: TrAtP1_011162 (25776431).

Further reactions:
Betaine aldehyde => Betaine. Betaine aldehyde + NAD+ + H2O <=> Betaine + NADH + 2 H+ (R02565, EC 1.2.1.8). Catalysed by betaine-aldehyde dehydrogenase: TrAtP1_002786 (25775242).
Betaine aldehyde => Betaine. Betaine aldehyde + NADP+ + H2O <=> Betaine + NADPH + 2 H+ (R02566, EC 1.2.1.8). Catalysed by betaine-aldehyde dehydrogenase: TrAtP1_002786.
L-Threonine <=> Glycine. L-Threonine <=> Glycine + Acetaldehyde (R00751, EC 4.1.2.48). Catalysed by threonine aldolase: TrAtP1_008393 (25778543), TrAtP1_012209 (25781170).
Glycine => Glyoxylate. Glycine + H2O + Oxygen <=> Glyoxylate + Ammonia + Hydrogen peroxide (R00366, EC 1.4.3.3). Catalysed by D-amino-acid oxidase: TrAtP1_007087 (25776337), TrAtP1_007378 (25785577).
Aminoacetone => Methylglyoxal. Aminoacetone + H2O + Oxygen <=> Methylglyoxal + Ammonia + Hydrogen peroxide (R02529, EC 1.4.3.21, 1.4.3.4). Catalysed by monoamine oxidase: TrAtP1_009030 (25776086), TrAtP1_009186 (25784667); primary-amine oxidase: TrAtP1_002255 (25778055), TrAtP1_007046 (25778277), TrAtP1_012926 (25786203).
Glycine <=> Glyoxylate. Glycine + 2-Oxoglutarate <=> Glyoxylate + L-Glutamate (R00372, EC 2.6.1.44). Catalysed by alanine-glyoxylate transaminase / serine-glyoxylate transaminase / serine-pyruvate transaminase: TrAtP1_004783 (25779023).
Glycine => 5-Aminolevulinate. Succinyl-CoA + Glycine <=> 5-Aminolevulinate + CoA + CO2 (R00830, EC 2.3.1.37). Catalysed by 5-aminolevulinate synthase: TrAtP1_004619 (25775129).
Glycine <=> L-Allothreonine. L-Allothreonine <=> Glycine + Acetaldehyde (R06171, EC 4.1.2.48). Catalysed by threonine aldolase: TrAtP1_008393, TrAtP1_012209.
L-Allothreonine => L-2-Amino-3-oxobutanoic acid. L-Allothreonine + NADP+ <=> L-2-Amino-3-oxobutanoic acid + NADPH + H+ (R10851, EC 1.1.1.381). Catalysed by 3-hydroxy acid dehydrogenase / malonic semialdehyde reductase: TrAtP1_005839 (25776491).
L-Threonine => 2-Oxobutanoate. L-Threonine <=> 2-Oxobutanoate + Ammonia (R00996, EC 4.3.1.19). Catalysed by threonine dehydratase: TrAtP1_005969, TrAtP1_000161; L-serine/L-threonine ammonia-lyase: TrAtP1_011162.
L-Serine <=> Hydroxypyruvate. L-Serine + Pyruvate <=> Hydroxypyruvate + L-Alanine (R00585, EC 2.6.1.51). Catalysed by alanine-glyoxylate transaminase / serine-glyoxylate transaminase / serine-pyruvate transaminase: TrAtP1_004783.
L-Serine <=> Glycine. L-Serine + Glyoxylate <=> Hydroxypyruvate + Glycine (R00588, EC 2.6.1.45). Catalysed by alanine-glyoxylate transaminase / serine-glyoxylate transaminase / serine-pyruvate transaminase: TrAtP1_004783.
L-Serine => L-Cysteine. L-Serine + Hydrogen sulfide <=> L-Cysteine + H2O (R00891, EC 4.2.1.22). Catalysed by cystathionine beta-synthase: TrAtP1_005111.
L-Serine => Phosphatidylserine. CDP-diacylglycerol + L-Serine <=> CMP + Phosphatidylserine (R01800, EC 2.7.8.8). Catalysed by CDP-diacylglycerol---serine O-phosphatidyltransferase: TrAtP1_008091 (25776043).
L-Serine => L-Tryptophan. L-Serine + Indoleglycerol phosphate <=> L-Tryptophan + D-Glyceraldehyde 3-phosphate + H2O (R02722, EC 4.2.1.20). Catalysed by tryptophan synthase: TrAtP1_003803 (25775222).
D-Glycerate => 3-Phospho-D-glycerate. ATP + D-Glycerate <=> ADP + 3-Phospho-D-glycerate (R01514, EC 2.7.1.31). Catalysed by D-glycerate 3-kinase: TrAtP1_001345 (25779746).
2-Phospho-D-glycerate <=> 3-Phospho-D-glycerate (R01518, EC 5.4.2.12). Catalysed by 2,3-bisphosphoglycerate-independent phosphoglycerate mutase: TrAtP1_008387 (25781659).

Modules complete in this genome:
Serine biosynthesis, glycerate-3P => serine (M00020)
Cysteine biosynthesis, homocysteine + serine => cysteine (M00338)
Threonine biosynthesis, aspartate => homoserine => threonine (M00018)
Glycine cleavage system (M00621)
